Glycerophospholipid metabolism in Tetrapisispora phaffii (part 1 of 5)
Subsystem of Tetrapisispora_phaffii (Yeast-Species-GEMs, models), a genome-scale metabolic model of Tetrapisispora phaffii. It holds 572 reactions and 40 genes.

1. ethanolamine kinase (r_0368), EC 2.7.1.32, 2.7.1.82
   ATP + ethanolamine → ADP + H+ + O-phosphoethanolamine  (cytoplasm)
   Genes: CKI1

2. phosphoethanolamine cytidyltransferase (r_0885), EC 2.7.7.14
   CTP + H+ + O-phosphoethanolamine → CDP-ethanolamine + diphosphate  (cytoplasm)
   Genes: ECT1

3. glycerol-3-phosphate dehydrogenase (NAD) (r_0491), EC 1.1.1.8
   dihydroxyacetone phosphate + H+ + NADH → glycerol 3-phosphate + NAD  (cytoplasm)
   Genes: GPD1 or GPD2

4. glycerophosphodiester phosphodiesterase (glycerophosphocholine) (r_0497), EC 3.1.4.46
   H2O + sn-glycero-3-phosphocholine → choline + glycerol 3-phosphate + H+  (cytoplasm)
   Genes: GDE1

5. choline kinase (r_0273), EC 2.7.1.32
   ATP + choline → ADP + choline phosphate + H+  (cytoplasm)
   Genes: CKI1

6. choline phosphate cytididyltransferase (r_0274), EC 2.7.7.15
   choline phosphate + CTP + H+ → CDP-choline + diphosphate  (cytoplasm)
   Genes: PCT1

7. glycerol-3-phosphate acyltransferase (16:0), ER membrane (r_2308), EC 2.3.1.15, 2.3.1.42
   palmitoyl-CoA + glycerol 3-phosphate → CoA + 1-acyl-sn-glycerol 3-phosphate (16:0)  (endoplasmic reticulum membrane)
   Genes: SCT1 or GPT2

8. 1-acyl-sn-glycerol-3-phosphate acyltransferase (1-16:0, 2-16:1), ER membrane (r_2332), EC 2.3.1.23, 2.3.1.51
   palmitoleoyl-CoA(4-) + 1-acyl-sn-glycerol 3-phosphate (16:0) → CoA + phosphatidate (1-16:0, 2-16:1)  (endoplasmic reticulum membrane)
   Genes: ALE1

9. PA phosphatase (1-16:0, 2-16:1), ER membrane (r_2344), EC 3.1.3.4
   H2O + phosphatidate (1-16:0, 2-16:1) → phosphate + diglyceride (1-16:0, 2-16:1)  (endoplasmic reticulum membrane)
   Genes: PAH1

10. DAG kinase (1-16:0, 2-16:1), ER membrane (r_2512), EC 2.7.1.174
   diglyceride (1-16:0, 2-16:1) + CTP → H+ + phosphatidate (1-16:0, 2-16:1) + CDP  (endoplasmic reticulum membrane)
   Genes: DGK1

11. CDP-diacylglycerol synthase (1-16:0, 2-16:1), ER membrane (r_2432), EC 2.7.7.41
   H+ + phosphatidate (1-16:0, 2-16:1) + CTP ⇌ diphosphate + CDP-diacylglycerol (1-16:0, 2-16:1)  (endoplasmic reticulum membrane)
   Genes: CDS1

12. PS synthase (1-16:0, 2-16:1), ER membrane (r_2446), EC 2.7.8.8
   CDP-diacylglycerol (1-16:0, 2-16:1) + L-serine → H+ + CMP + phosphatidyl-L-serine (1-16:0, 2-16:1)  (endoplasmic reticulum membrane)
   Genes: CHO1

13. PI synthase (1-16:0, 2-16:1), ER membrane (r_2454), EC 2.7.8.11
   CDP-diacylglycerol (1-16:0, 2-16:1) + myo-inositol → H+ + CMP + 1-phosphatidyl-1D-myo-inositol (1-16:0, 2-16:1)  (endoplasmic reticulum membrane)
   Genes: PIS1

14. ethanolaminephosphotransferase (1-16:0, 2-16:1), ER membrane (r_2520), EC 2.7.8.1, 2.7.8.2
   diglyceride (1-16:0, 2-16:1) + CDP-ethanolamine → H+ + CMP + phosphatidylethanolamine (1-16:0, 2-16:1)  (endoplasmic reticulum membrane)
   Genes: EPT1

15. PE methyltransferase (1-16:0, 2-16:1), ER membrane (r_2488), EC 2.1.1.17, 2.1.1.71
   phosphatidylethanolamine (1-16:0, 2-16:1) + S-adenosyl-L-methionine → H+ + S-adenosyl-L-homocysteine + phosphatidyl-N-methylethanolamine (1-16:0, 2-16:1)  (endoplasmic reticulum membrane)
   Genes: CHO2 or OPI3

16. phosphatidyl-N-methylethanolamine methyltransferase (1-16:0, 2-16:1), ER membrane (r_2496), EC 2.1.1.17, 2.1.1.71
   S-adenosyl-L-methionine + phosphatidyl-N-methylethanolamine (1-16:0, 2-16:1) → H+ + S-adenosyl-L-homocysteine + phosphatidyl-N,N-dimethylethanolamine (1-16:0, 2-16:1)  (endoplasmic reticulum membrane)
   Genes: OPI3

17. phosphatidyl-N,N-dimethylethanolamine methyltransferase (1-16:0, 2-16:1), ER membrane (r_2504), EC 2.1.1.17, 2.1.1.71
   S-adenosyl-L-methionine + phosphatidyl-N,N-dimethylethanolamine (1-16:0, 2-16:1) → H+ + S-adenosyl-L-homocysteine + phosphatidylcholine (1-16:0, 2-16:1)  (endoplasmic reticulum membrane)
   Genes: OPI3

18. PC phospholipase B (1-16:0, 2-16:1), ER membrane (r_3022), EC 3.1.1.5
   H2O + phosphatidylcholine (1-16:0, 2-16:1) → H+ + palmitoleate + 1-acylglycerophosphocholine (16:0)  (endoplasmic reticulum membrane)
   Genes: NTE1

19. LPC phospholipase B (16:0), ER membrane (r_3030), EC 3.1.1.5
   H2O + 1-acylglycerophosphocholine (16:0) → H+ + palmitate + sn-glycero-3-phosphocholine  (endoplasmic reticulum membrane)
   Genes: NTE1

20. cholinephosphotransferase (1-16:0, 2-16:1), ER membrane (r_2528), EC 2.7.8.1, 2.7.8.2
   diglyceride (1-16:0, 2-16:1) + CDP-choline → H+ + CMP + phosphatidylcholine (1-16:0, 2-16:1)  (endoplasmic reticulum membrane)
   Genes: EPT1 or CPT1

21. 1-acyl-sn-glycerol-3-phosphate acyltransferase (1-16:0, 2-18:1), ER membrane (r_2333), EC 2.3.1.23, 2.3.1.51
   oleoyl-CoA + 1-acyl-sn-glycerol 3-phosphate (16:0) → CoA + phosphatidate (1-16:0, 2-18:1)  (endoplasmic reticulum membrane)
   Genes: SLC1 or ALE1

22. PA phosphatase (1-16:0, 2-18:1), ER membrane (r_2345), EC 3.1.3.4
   H2O + phosphatidate (1-16:0, 2-18:1) → phosphate + diglyceride (1-16:0, 2-18:1)  (endoplasmic reticulum membrane)
   Genes: PAH1

23. DAG kinase (1-16:0, 2-18:1), ER membrane (r_2516), EC 2.7.1.174
   diglyceride (1-16:0, 2-18:1) + CTP → H+ + phosphatidate (1-16:0, 2-18:1) + CDP  (endoplasmic reticulum membrane)
   Genes: DGK1

24. CDP-diacylglycerol synthase (1-16:0, 2-18:1), ER membrane (r_2436), EC 2.7.7.41
   H+ + phosphatidate (1-16:0, 2-18:1) + CTP ⇌ diphosphate + CDP-diacylglycerol (1-16:0, 2-18:1)  (endoplasmic reticulum membrane)
   Genes: CDS1

25. PS synthase (1-16:0, 2-18:1), ER membrane (r_2450), EC 2.7.8.8
   CDP-diacylglycerol (1-16:0, 2-18:1) + L-serine → H+ + CMP + phosphatidyl-L-serine (1-16:0, 2-18:1)  (endoplasmic reticulum membrane)
   Genes: CHO1

26. PI synthase (1-16:0, 2-18:1), ER membrane (r_2458), EC 2.7.8.11
   CDP-diacylglycerol (1-16:0, 2-18:1) + myo-inositol → H+ + CMP + 1-phosphatidyl-1D-myo-inositol (1-16:0, 2-18:1)  (endoplasmic reticulum membrane)
   Genes: PIS1

27. ethanolaminephosphotransferase (1-16:0, 2-18:1), ER membrane (r_2524), EC 2.7.8.1, 2.7.8.2
   diglyceride (1-16:0, 2-18:1) + CDP-ethanolamine → H+ + CMP + phosphatidylethanolamine (1-16:0, 2-18:1)  (endoplasmic reticulum membrane)
   Genes: EPT1

28. PE methyltransferase (1-16:0, 2-18:1), ER membrane (r_2492), EC 2.1.1.17, 2.1.1.71
   S-adenosyl-L-methionine + phosphatidylethanolamine (1-16:0, 2-18:1) → H+ + S-adenosyl-L-homocysteine + phosphatidyl-N-methylethanolamine (1-16:0, 2-18:1)  (endoplasmic reticulum membrane)
   Genes: CHO2 or OPI3

29. phosphatidyl-N-methylethanolamine methyltransferase (1-16:0, 2-18:1), ER membrane (r_2500), EC 2.1.1.17, 2.1.1.71
   S-adenosyl-L-methionine + phosphatidyl-N-methylethanolamine (1-16:0, 2-18:1) → H+ + S-adenosyl-L-homocysteine + phosphatidyl-N,N-dimethylethanolamine (1-16:0, 2-18:1)  (endoplasmic reticulum membrane)
   Genes: OPI3

30. phosphatidyl-N,N-dimethylethanolamine methyltransferase (1-16:0, 2-18:1), ER membrane (r_2508), EC 2.1.1.17, 2.1.1.71
   S-adenosyl-L-methionine + phosphatidyl-N,N-dimethylethanolamine (1-16:0, 2-18:1) → H+ + S-adenosyl-L-homocysteine + phosphatidylcholine (1-16:0, 2-18:1)  (endoplasmic reticulum membrane)
   Genes: OPI3

31. PC phospholipase B (1-16:0, 2-18:1), ER membrane (r_3026), EC 3.1.1.5
   H2O + phosphatidylcholine (1-16:0, 2-18:1) → H+ + oleate + 1-acylglycerophosphocholine (16:0)  (endoplasmic reticulum membrane)
   Genes: NTE1

32. cholinephosphotransferase (1-16:0, 2-18:1), ER membrane (r_2532), EC 2.7.8.1, 2.7.8.2
   diglyceride (1-16:0, 2-18:1) + CDP-choline → H+ + CMP + phosphatidylcholine (1-16:0, 2-18:1)  (endoplasmic reticulum membrane)
   Genes: EPT1 or CPT1

33. glycerol-3-phosphate acyltransferase (16:1), ER membrane (r_2309), EC 2.3.1.15, 2.3.1.42
   palmitoleoyl-CoA(4-) + glycerol 3-phosphate → CoA + 1-acyl-sn-glycerol 3-phosphate (16:1)  (endoplasmic reticulum membrane)
   Genes: SCT1 or GPT2

34. 1-acyl-sn-glycerol-3-phosphate acyltransferase (1-16:1, 2-16:1), ER membrane (r_2334), EC 2.3.1.23, 2.3.1.51
   palmitoleoyl-CoA(4-) + 1-acyl-sn-glycerol 3-phosphate (16:1) → CoA + phosphatidate (1-16:1, 2-16:1)  (endoplasmic reticulum membrane)
   Genes: ALE1

35. PA phosphatase (1-16:1, 2-16:1), ER membrane (r_2346), EC 3.1.3.4
   H2O + phosphatidate (1-16:1, 2-16:1) → phosphate + diglyceride (1-16:1, 2-16:1)  (endoplasmic reticulum membrane)
   Genes: PAH1

36. DAG kinase (1-16:1, 2-16:1), ER membrane (r_2513), EC 2.7.1.174
   diglyceride (1-16:1, 2-16:1) + CTP → H+ + phosphatidate (1-16:1, 2-16:1) + CDP  (endoplasmic reticulum membrane)
   Genes: DGK1

37. CDP-diacylglycerol synthase (1-16:1, 2-16:1), ER membrane (r_2433), EC 2.7.7.41
   H+ + phosphatidate (1-16:1, 2-16:1) + CTP ⇌ diphosphate + CDP-diacylglycerol (1-16:1, 2-16:1)  (endoplasmic reticulum membrane)
   Genes: CDS1

38. PS synthase (1-16:1, 2-16:1), ER membrane (r_2447), EC 2.7.8.8
   CDP-diacylglycerol (1-16:1, 2-16:1) + L-serine → H+ + CMP + phosphatidyl-L-serine (1-16:1, 2-16:1)  (endoplasmic reticulum membrane)
   Genes: CHO1

39. PI synthase (1-16:1, 2-16:1), ER membrane (r_2455), EC 2.7.8.11
   CDP-diacylglycerol (1-16:1, 2-16:1) + myo-inositol → H+ + CMP + 1-phosphatidyl-1D-myo-inositol (1-16:1, 2-16:1)  (endoplasmic reticulum membrane)
   Genes: PIS1

40. ethanolaminephosphotransferase (1-16:1, 2-16:1), ER membrane (r_2521), EC 2.7.8.1, 2.7.8.2
   diglyceride (1-16:1, 2-16:1) + CDP-ethanolamine → H+ + CMP + phosphatidylethanolamine (1-16:1, 2-16:1)  (endoplasmic reticulum membrane)
   Genes: EPT1

41. PE methyltransferase (1-16:1, 2-16:1), ER membrane (r_2489), EC 2.1.1.17, 2.1.1.71
   S-adenosyl-L-methionine + phosphatidylethanolamine (1-16:1, 2-16:1) → H+ + S-adenosyl-L-homocysteine + phosphatidyl-N-methylethanolamine (1-16:1, 2-16:1)  (endoplasmic reticulum membrane)
   Genes: CHO2 or OPI3

42. phosphatidyl-N-methylethanolamine methyltransferase (1-16:1, 2-16:1), ER membrane (r_2497), EC 2.1.1.17, 2.1.1.71
   S-adenosyl-L-methionine + phosphatidyl-N-methylethanolamine (1-16:1, 2-16:1) → H+ + S-adenosyl-L-homocysteine + phosphatidyl-N,N-dimethylethanolamine (1-16:1, 2-16:1)  (endoplasmic reticulum membrane)
   Genes: OPI3

43. phosphatidyl-N,N-dimethylethanolamine methyltransferase (1-16:1, 2-16:1), ER membrane (r_2505), EC 2.1.1.17, 2.1.1.71
   S-adenosyl-L-methionine + phosphatidyl-N,N-dimethylethanolamine (1-16:1, 2-16:1) → H+ + S-adenosyl-L-homocysteine + phosphatidylcholine (1-16:1, 2-16:1)  (endoplasmic reticulum membrane)
   Genes: OPI3

44. PC phospholipase B (1-16:1, 2-16:1), ER membrane (r_3023), EC 3.1.1.5
   H2O + phosphatidylcholine (1-16:1, 2-16:1) → H+ + palmitoleate + 1-acylglycerophosphocholine (16:1)  (endoplasmic reticulum membrane)
   Genes: NTE1

45. LPC phospholipase B (16:1), ER membrane (r_3031), EC 3.1.1.5
   H2O + 1-acylglycerophosphocholine (16:1) → H+ + palmitoleate + sn-glycero-3-phosphocholine  (endoplasmic reticulum membrane)
   Genes: NTE1

46. cholinephosphotransferase (1-16:1, 2-16:1), ER membrane (r_2529), EC 2.7.8.1, 2.7.8.2
   diglyceride (1-16:1, 2-16:1) + CDP-choline → H+ + CMP + phosphatidylcholine (1-16:1, 2-16:1)  (endoplasmic reticulum membrane)
   Genes: EPT1 or CPT1

47. 1-acyl-sn-glycerol-3-phosphate acyltransferase (1-16:1, 2-18:1), ER membrane (r_2335), EC 2.3.1.23, 2.3.1.51
   oleoyl-CoA + 1-acyl-sn-glycerol 3-phosphate (16:1) → CoA + phosphatidate (1-16:1, 2-18:1)  (endoplasmic reticulum membrane)
   Genes: SLC1 or ALE1

48. PA phosphatase (1-16:1, 2-18:1), ER membrane (r_2347), EC 3.1.3.4
   H2O + phosphatidate (1-16:1, 2-18:1) → phosphate + diglyceride (1-16:1, 2-18:1)  (endoplasmic reticulum membrane)
   Genes: PAH1

49. DAG kinase (1-16:1, 2-18:1), ER membrane (r_2517), EC 2.7.1.174
   diglyceride (1-16:1, 2-18:1) + CTP → H+ + phosphatidate (1-16:1, 2-18:1) + CDP  (endoplasmic reticulum membrane)
   Genes: DGK1

50. CDP-diacylglycerol synthase (1-16:1, 2-18:1), ER membrane (r_2437), EC 2.7.7.41
   H+ + phosphatidate (1-16:1, 2-18:1) + CTP ⇌ diphosphate + CDP-diacylglycerol (1-16:1, 2-18:1)  (endoplasmic reticulum membrane)
   Genes: CDS1

51. PS synthase (1-16:1, 2-18:1), ER membrane (r_2451), EC 2.7.8.8
   CDP-diacylglycerol (1-16:1, 2-18:1) + L-serine → H+ + CMP + phosphatidyl-L-serine (1-16:1, 2-18:1)  (endoplasmic reticulum membrane)
   Genes: CHO1

52. PI synthase (1-16:1, 2-18:1), ER membrane (r_2459), EC 2.7.8.11
   CDP-diacylglycerol (1-16:1, 2-18:1) + myo-inositol → H+ + CMP + 1-phosphatidyl-1D-myo-inositol (1-16:1, 2-18:1)  (endoplasmic reticulum membrane)
   Genes: PIS1

53. ethanolaminephosphotransferase (1-16:1, 2-18:1), ER membrane (r_2525), EC 2.7.8.1, 2.7.8.2
   diglyceride (1-16:1, 2-18:1) + CDP-ethanolamine → H+ + CMP + phosphatidylethanolamine (1-16:1, 2-18:1)  (endoplasmic reticulum membrane)
   Genes: EPT1

54. PE methyltransferase (1-16:1, 2-18:1), ER membrane (r_2493), EC 2.1.1.17, 2.1.1.71
   S-adenosyl-L-methionine + phosphatidylethanolamine (1-16:1, 2-18:1) → H+ + S-adenosyl-L-homocysteine + phosphatidyl-N-methylethanolamine (1-16:1, 2-18:1)  (endoplasmic reticulum membrane)
   Genes: CHO2 or OPI3

55. phosphatidyl-N-methylethanolamine methyltransferase (1-16:1, 2-18:1), ER membrane (r_2501), EC 2.1.1.17, 2.1.1.71
   S-adenosyl-L-methionine + phosphatidyl-N-methylethanolamine (1-16:1, 2-18:1) → H+ + S-adenosyl-L-homocysteine + phosphatidyl-N,N-dimethylethanolamine (1-16:1, 2-18:1)  (endoplasmic reticulum membrane)
   Genes: OPI3

56. phosphatidyl-N,N-dimethylethanolamine methyltransferase (1-16:1, 2-18:1), ER membrane (r_2509), EC 2.1.1.17, 2.1.1.71
   S-adenosyl-L-methionine + phosphatidyl-N,N-dimethylethanolamine (1-16:1, 2-18:1) → H+ + S-adenosyl-L-homocysteine + phosphatidylcholine (1-16:1, 2-18:1)  (endoplasmic reticulum membrane)
   Genes: OPI3

57. PC phospholipase B (1-16:1, 2-18:1), ER membrane (r_3027), EC 3.1.1.5
   H2O + phosphatidylcholine (1-16:1, 2-18:1) → H+ + oleate + 1-acylglycerophosphocholine (16:1)  (endoplasmic reticulum membrane)
   Genes: NTE1

58. cholinephosphotransferase (1-16:1, 2-18:1), ER membrane (r_2533), EC 2.7.8.1, 2.7.8.2
   diglyceride (1-16:1, 2-18:1) + CDP-choline → H+ + CMP + phosphatidylcholine (1-16:1, 2-18:1)  (endoplasmic reticulum membrane)
   Genes: EPT1 or CPT1

59. glycerol-3-phosphate acyltransferase (18:0), ER membrane (r_2310), EC 2.3.1.15, 2.3.1.42
   stearoyl-CoA + glycerol 3-phosphate → CoA + 1-acyl-sn-glycerol 3-phosphate (18:0)  (endoplasmic reticulum membrane)
   Genes: GPT2

60. 1-acyl-sn-glycerol-3-phosphate acyltransferase (1-18:0, 2-16:1), ER membrane (r_2336), EC 2.3.1.23, 2.3.1.51
   palmitoleoyl-CoA(4-) + 1-acyl-sn-glycerol 3-phosphate (18:0) → CoA + phosphatidate (1-18:0, 2-16:1)  (endoplasmic reticulum membrane)
   Genes: ALE1

61. PA phosphatase (1-18:0, 2-16:1), ER membrane (r_2348), EC 3.1.3.4
   H2O + phosphatidate (1-18:0, 2-16:1) → phosphate + diglyceride (1-18:0, 2-16:1)  (endoplasmic reticulum membrane)
   Genes: PAH1

62. DAG kinase (1-18:0, 2-16:1), ER membrane (r_2514), EC 2.7.1.174
   diglyceride (1-18:0, 2-16:1) + CTP → H+ + phosphatidate (1-18:0, 2-16:1) + CDP  (endoplasmic reticulum membrane)
   Genes: DGK1

63. CDP-diacylglycerol synthase (1-18:0, 2-16:1), ER membrane (r_2434), EC 2.7.7.41
   H+ + phosphatidate (1-18:0, 2-16:1) + CTP ⇌ diphosphate + CDP-diacylglycerol (1-18:0, 2-16:1)  (endoplasmic reticulum membrane)
   Genes: CDS1

64. PS synthase (1-18:0, 2-16:1), ER membrane (r_2448), EC 2.7.8.8
   CDP-diacylglycerol (1-18:0, 2-16:1) + L-serine → H+ + CMP + phosphatidyl-L-serine (1-18:0, 2-16:1)  (endoplasmic reticulum membrane)
   Genes: CHO1

65. PI synthase (1-18:0, 2-16:1), ER membrane (r_2456), EC 2.7.8.11
   CDP-diacylglycerol (1-18:0, 2-16:1) + myo-inositol → H+ + CMP + 1-phosphatidyl-1D-myo-inositol (1-18:0, 2-16:1)  (endoplasmic reticulum membrane)
   Genes: PIS1

66. ethanolaminephosphotransferase (1-18:0, 2-16:1), ER membrane (r_2522), EC 2.7.8.1, 2.7.8.2
   diglyceride (1-18:0, 2-16:1) + CDP-ethanolamine → H+ + CMP + phosphatidylethanolamine (1-18:0, 2-16:1)  (endoplasmic reticulum membrane)
   Genes: EPT1

67. PE methyltransferase (1-18:0, 2-16:1), ER membrane (r_2490), EC 2.1.1.17, 2.1.1.71
   S-adenosyl-L-methionine + phosphatidylethanolamine (1-18:0, 2-16:1) → H+ + S-adenosyl-L-homocysteine + phosphatidyl-N-methylethanolamine (1-18:0, 2-16:1)  (endoplasmic reticulum membrane)
   Genes: CHO2 or OPI3

68. phosphatidyl-N-methylethanolamine methyltransferase (1-18:0, 2-16:1), ER membrane (r_2498), EC 2.1.1.17, 2.1.1.71
   S-adenosyl-L-methionine + phosphatidyl-N-methylethanolamine (1-18:0, 2-16:1) → H+ + S-adenosyl-L-homocysteine + phosphatidyl-N,N-dimethylethanolamine (1-18:0, 2-16:1)  (endoplasmic reticulum membrane)
   Genes: OPI3

69. phosphatidyl-N,N-dimethylethanolamine methyltransferase (1-18:0, 2-16:1), ER membrane (r_2506), EC 2.1.1.17, 2.1.1.71
   S-adenosyl-L-methionine + phosphatidyl-N,N-dimethylethanolamine (1-18:0, 2-16:1) → H+ + S-adenosyl-L-homocysteine + phosphatidylcholine (1-18:0, 2-16:1)  (endoplasmic reticulum membrane)
   Genes: OPI3

70. PC phospholipase B (1-18:0, 2-16:1), ER membrane (r_3024), EC 3.1.1.5
   H2O + phosphatidylcholine (1-18:0, 2-16:1) → H+ + palmitoleate + 1-acylglycerophosphocholine (18:0)  (endoplasmic reticulum membrane)
   Genes: NTE1

71. LPC phospholipase B (18:0), ER membrane (r_3032), EC 3.1.1.5
   H2O + 1-acylglycerophosphocholine (18:0) → H+ + stearate + sn-glycero-3-phosphocholine  (endoplasmic reticulum membrane)
   Genes: NTE1

72. cholinephosphotransferase (1-18:0, 2-16:1), ER membrane (r_2530), EC 2.7.8.1, 2.7.8.2
   diglyceride (1-18:0, 2-16:1) + CDP-choline → H+ + CMP + phosphatidylcholine (1-18:0, 2-16:1)  (endoplasmic reticulum membrane)
   Genes: EPT1 or CPT1

73. 1-acyl-sn-glycerol-3-phosphate acyltransferase (1-18:0, 2-18:1), ER membrane (r_2337), EC 2.3.1.23, 2.3.1.51
   oleoyl-CoA + 1-acyl-sn-glycerol 3-phosphate (18:0) → CoA + phosphatidate (1-18:0, 2-18:1)  (endoplasmic reticulum membrane)
   Genes: SLC1 or ALE1

74. PA phosphatase (1-18:0, 2-18:1), ER membrane (r_2349), EC 3.1.3.4
   H2O + phosphatidate (1-18:0, 2-18:1) → phosphate + diglyceride (1-18:0, 2-18:1)  (endoplasmic reticulum membrane)
   Genes: PAH1

75. DAG kinase (1-18:0, 2-18:1), ER membrane (r_2518), EC 2.7.1.174
   diglyceride (1-18:0, 2-18:1) + CTP → H+ + phosphatidate (1-18:0, 2-18:1) + CDP  (endoplasmic reticulum membrane)
   Genes: DGK1

76. CDP-diacylglycerol synthase (1-18:0, 2-18:1), ER membrane (r_2438), EC 2.7.7.41
   H+ + phosphatidate (1-18:0, 2-18:1) + CTP ⇌ diphosphate + CDP-diacylglycerol (1-18:0, 2-18:1)  (endoplasmic reticulum membrane)
   Genes: CDS1

77. PS synthase (1-18:0, 2-18:1), ER membrane (r_2452), EC 2.7.8.8
   CDP-diacylglycerol (1-18:0, 2-18:1) + L-serine → H+ + CMP + phosphatidyl-L-serine (1-18:0, 2-18:1)  (endoplasmic reticulum membrane)
   Genes: CHO1

78. PI synthase (1-18:0, 2-18:1), ER membrane (r_2460), EC 2.7.8.11
   CDP-diacylglycerol (1-18:0, 2-18:1) + myo-inositol → H+ + CMP + 1-phosphatidyl-1D-myo-inositol (1-18:0, 2-18:1)  (endoplasmic reticulum membrane)
   Genes: PIS1

79. ethanolaminephosphotransferase (1-18:0, 2-18:1), ER membrane (r_2526), EC 2.7.8.1, 2.7.8.2
   diglyceride (1-18:0, 2-18:1) + CDP-ethanolamine → H+ + CMP + phosphatidylethanolamine (1-18:0, 2-18:1)  (endoplasmic reticulum membrane)
   Genes: EPT1

80. PE methyltransferase (1-18:0, 2-18:1), ER membrane (r_2494), EC 2.1.1.17, 2.1.1.71
   S-adenosyl-L-methionine + phosphatidylethanolamine (1-18:0, 2-18:1) → H+ + S-adenosyl-L-homocysteine + phosphatidyl-N-methylethanolamine (1-18:0, 2-18:1)  (endoplasmic reticulum membrane)
   Genes: CHO2 or OPI3

81. phosphatidyl-N-methylethanolamine methyltransferase (1-18:0, 2-18:1), ER membrane (r_2502), EC 2.1.1.17, 2.1.1.71
   S-adenosyl-L-methionine + phosphatidyl-N-methylethanolamine (1-18:0, 2-18:1) → H+ + S-adenosyl-L-homocysteine + phosphatidyl-N,N-dimethylethanolamine (1-18:0, 2-18:1)  (endoplasmic reticulum membrane)
   Genes: OPI3

82. phosphatidyl-N,N-dimethylethanolamine methyltransferase (1-18:0, 2-18:1), ER membrane (r_2510), EC 2.1.1.17, 2.1.1.71
   S-adenosyl-L-methionine + phosphatidyl-N,N-dimethylethanolamine (1-18:0, 2-18:1) → H+ + S-adenosyl-L-homocysteine + phosphatidylcholine (1-18:0, 2-18:1)  (endoplasmic reticulum membrane)
   Genes: OPI3

83. PC phospholipase B (1-18:0, 2-18:1), ER membrane (r_3028), EC 3.1.1.5
   H2O + phosphatidylcholine (1-18:0, 2-18:1) → H+ + oleate + 1-acylglycerophosphocholine (18:0)  (endoplasmic reticulum membrane)
   Genes: NTE1

84. cholinephosphotransferase (1-18:0, 2-18:1), ER membrane (r_2534), EC 2.7.8.1, 2.7.8.2
   diglyceride (1-18:0, 2-18:1) + CDP-choline → H+ + CMP + phosphatidylcholine (1-18:0, 2-18:1)  (endoplasmic reticulum membrane)
   Genes: EPT1 or CPT1

85. glycerol-3-phosphate acyltransferase (18:1), ER membrane (r_2311), EC 2.3.1.15, 2.3.1.42
   oleoyl-CoA + glycerol 3-phosphate → CoA + 1-acyl-sn-glycerol 3-phosphate (18:1)  (endoplasmic reticulum membrane)
   Genes: GPT2

86. 1-acyl-sn-glycerol-3-phosphate acyltransferase (1-18:1, 2-16:1), ER membrane (r_2338), EC 2.3.1.23, 2.3.1.51
   palmitoleoyl-CoA(4-) + 1-acyl-sn-glycerol 3-phosphate (18:1) → CoA + phosphatidate (1-18:1, 2-16:1)  (endoplasmic reticulum membrane)
   Genes: ALE1

87. PA phosphatase (1-18:1, 2-16:1), ER membrane (r_2350), EC 3.1.3.4
   H2O + phosphatidate (1-18:1, 2-16:1) → phosphate + diglyceride (1-18:1, 2-16:1)  (endoplasmic reticulum membrane)
   Genes: PAH1

88. DAG kinase (1-18:1, 2-16:1), ER membrane (r_2515), EC 2.7.1.174
   diglyceride (1-18:1, 2-16:1) + CTP → H+ + phosphatidate (1-18:1, 2-16:1) + CDP  (endoplasmic reticulum membrane)
   Genes: DGK1

89. CDP-diacylglycerol synthase (1-18:1, 2-16:1), ER membrane (r_2435), EC 2.7.7.41
   H+ + phosphatidate (1-18:1, 2-16:1) + CTP ⇌ diphosphate + CDP-diacylglycerol (1-18:1, 2-16:1)  (endoplasmic reticulum membrane)
   Genes: CDS1

90. PS synthase (1-18:1, 2-16:1), ER membrane (r_2449), EC 2.7.8.8
   CDP-diacylglycerol (1-18:1, 2-16:1) + L-serine → H+ + CMP + phosphatidyl-L-serine (1-18:1, 2-16:1)  (endoplasmic reticulum membrane)
   Genes: CHO1

91. PI synthase (1-18:1, 2-16:1), ER membrane (r_2457), EC 2.7.8.11
   CDP-diacylglycerol (1-18:1, 2-16:1) + myo-inositol → H+ + CMP + 1-phosphatidyl-1D-myo-inositol (1-18:1, 2-16:1)  (endoplasmic reticulum membrane)
   Genes: PIS1

92. ethanolaminephosphotransferase (1-18:1, 2-16:1), ER membrane (r_2523), EC 2.7.8.1, 2.7.8.2
   diglyceride (1-18:1, 2-16:1) + CDP-ethanolamine → H+ + CMP + phosphatidylethanolamine (1-18:1, 2-16:1)  (endoplasmic reticulum membrane)
   Genes: EPT1

93. PE methyltransferase (1-18:1, 2-16:1), ER membrane (r_2491), EC 2.1.1.17, 2.1.1.71
   S-adenosyl-L-methionine + phosphatidylethanolamine (1-18:1, 2-16:1) → H+ + S-adenosyl-L-homocysteine + phosphatidyl-N-methylethanolamine (1-18:1, 2-16:1)  (endoplasmic reticulum membrane)
   Genes: CHO2 or OPI3

94. phosphatidyl-N-methylethanolamine methyltransferase (1-18:1, 2-16:1), ER membrane (r_2499), EC 2.1.1.17, 2.1.1.71
   S-adenosyl-L-methionine + phosphatidyl-N-methylethanolamine (1-18:1, 2-16:1) → H+ + S-adenosyl-L-homocysteine + phosphatidyl-N,N-dimethylethanolamine (1-18:1, 2-16:1)  (endoplasmic reticulum membrane)
   Genes: OPI3

95. phosphatidyl-N,N-dimethylethanolamine methyltransferase (1-18:1, 2-16:1), ER membrane (r_2507), EC 2.1.1.17, 2.1.1.71
   S-adenosyl-L-methionine + phosphatidyl-N,N-dimethylethanolamine (1-18:1, 2-16:1) → H+ + S-adenosyl-L-homocysteine + phosphatidylcholine (1-18:1, 2-16:1)  (endoplasmic reticulum membrane)
   Genes: OPI3

96. PC phospholipase B (1-18:1, 2-16:1), ER membrane (r_3025), EC 3.1.1.5
   H2O + phosphatidylcholine (1-18:1, 2-16:1) → H+ + palmitoleate + 1-acylglycerophosphocholine (18:1)  (endoplasmic reticulum membrane)
   Genes: NTE1

97. LPC phospholipase B (18:1), ER membrane (r_3033), EC 3.1.1.5
   H2O + 1-acylglycerophosphocholine (18:1) → H+ + oleate + sn-glycero-3-phosphocholine  (endoplasmic reticulum membrane)
   Genes: NTE1

98. cholinephosphotransferase (1-18:1, 2-16:1), ER membrane (r_2531), EC 2.7.8.1, 2.7.8.2
   diglyceride (1-18:1, 2-16:1) + CDP-choline → H+ + CMP + phosphatidylcholine (1-18:1, 2-16:1)  (endoplasmic reticulum membrane)
   Genes: EPT1 or CPT1

99. 1-acyl-sn-glycerol-3-phosphate acyltransferase (1-18:1, 2-18:1), ER membrane (r_2339), EC 2.3.1.23, 2.3.1.51
   oleoyl-CoA + 1-acyl-sn-glycerol 3-phosphate (18:1) → CoA + phosphatidate (1-18:1, 2-18:1)  (endoplasmic reticulum membrane)
   Genes: SLC1 or ALE1

100. PA phosphatase (1-18:1, 2-18:1), ER membrane (r_2351), EC 3.1.3.4
   H2O + phosphatidate (1-18:1, 2-18:1) → phosphate + diglyceride (1-18:1, 2-18:1)  (endoplasmic reticulum membrane)
   Genes: PAH1

101. DAG kinase (1-18:1, 2-18:1), ER membrane (r_2519), EC 2.7.1.174
   diglyceride (1-18:1, 2-18:1) + CTP → H+ + phosphatidate (1-18:1, 2-18:1) + CDP  (endoplasmic reticulum membrane)
   Genes: DGK1

102. CDP-diacylglycerol synthase (1-18:1, 2-18:1), ER membrane (r_2439), EC 2.7.7.41
   H+ + phosphatidate (1-18:1, 2-18:1) + CTP ⇌ diphosphate + CDP-diacylglycerol (1-18:1, 2-18:1)  (endoplasmic reticulum membrane)
   Genes: CDS1

103. PS synthase (1-18:1, 2-18:1), ER membrane (r_2453), EC 2.7.8.8
   CDP-diacylglycerol (1-18:1, 2-18:1) + L-serine → H+ + CMP + phosphatidyl-L-serine (1-18:1, 2-18:1)  (endoplasmic reticulum membrane)
   Genes: CHO1

104. PI synthase (1-18:1, 2-18:1), ER membrane (r_2461), EC 2.7.8.11
   CDP-diacylglycerol (1-18:1, 2-18:1) + myo-inositol → H+ + CMP + 1-phosphatidyl-1D-myo-inositol (1-18:1, 2-18:1)  (endoplasmic reticulum membrane)
   Genes: PIS1

105. ethanolaminephosphotransferase (1-18:1, 2-18:1), ER membrane (r_2527), EC 2.7.8.1, 2.7.8.2
   diglyceride (1-18:1, 2-18:1) + CDP-ethanolamine → H+ + CMP + phosphatidylethanolamine (1-18:1, 2-18:1)  (endoplasmic reticulum membrane)
   Genes: EPT1

106. PE methyltransferase (1-18:1, 2-18:1), ER membrane (r_2495), EC 2.1.1.17, 2.1.1.71
   S-adenosyl-L-methionine + phosphatidylethanolamine (1-18:1, 2-18:1) → H+ + S-adenosyl-L-homocysteine + phosphatidyl-N-methylethanolamine (1-18:1, 2-18:1)  (endoplasmic reticulum membrane)
   Genes: CHO2 or OPI3

107. phosphatidyl-N-methylethanolamine methyltransferase (1-18:1, 2-18:1), ER membrane (r_2503), EC 2.1.1.17, 2.1.1.71
   S-adenosyl-L-methionine + phosphatidyl-N-methylethanolamine (1-18:1, 2-18:1) → H+ + S-adenosyl-L-homocysteine + phosphatidyl-N,N-dimethylethanolamine (1-18:1, 2-18:1)  (endoplasmic reticulum membrane)
   Genes: OPI3

108. phosphatidyl-N,N-dimethylethanolamine methyltransferase (1-18:1, 2-18:1), ER membrane (r_2511), EC 2.1.1.17, 2.1.1.71
   S-adenosyl-L-methionine + phosphatidyl-N,N-dimethylethanolamine (1-18:1, 2-18:1) → H+ + S-adenosyl-L-homocysteine + phosphatidylcholine (1-18:1, 2-18:1)  (endoplasmic reticulum membrane)
   Genes: OPI3

109. PC phospholipase B (1-18:1, 2-18:1), ER membrane (r_3029), EC 3.1.1.5
   H2O + phosphatidylcholine (1-18:1, 2-18:1) → H+ + oleate + 1-acylglycerophosphocholine (18:1)  (endoplasmic reticulum membrane)
   Genes: NTE1

110. cholinephosphotransferase (1-18:1, 2-18:1), ER membrane (r_2535), EC 2.7.8.1, 2.7.8.2
   diglyceride (1-18:1, 2-18:1) + CDP-choline → H+ + CMP + phosphatidylcholine (1-18:1, 2-18:1)  (endoplasmic reticulum membrane)
   Genes: EPT1 or CPT1

111. dihydroxyacetone phosphate acyltransferase (16:0), ER membrane (r_2312), EC 2.3.1.15, 2.3.1.42
   palmitoyl-CoA + dihydroxyacetone phosphate → CoA + acylglycerone phosphate (16:0)  (endoplasmic reticulum membrane)
   Genes: SCT1 or GPT2

112. acyl dhap reductase (16:0), ER membrane (r_2324), EC 1.1.1.101
   H+ + NADPH + acylglycerone phosphate (16:0) → NADP(+) + 1-acyl-sn-glycerol 3-phosphate (16:0)  (endoplasmic reticulum membrane)
   Genes: AYR1

113. dihydroxyacetone phosphate acyltransferase (16:1), ER membrane (r_2313), EC 2.3.1.15, 2.3.1.42
   palmitoleoyl-CoA(4-) + dihydroxyacetone phosphate → CoA + acylglycerone phosphate (16:1)  (endoplasmic reticulum membrane)
   Genes: SCT1 or GPT2

114. acyl dhap reductase (16:1), ER membrane (r_2325), EC 1.1.1.101
   H+ + NADPH + acylglycerone phosphate (16:1) → NADP(+) + 1-acyl-sn-glycerol 3-phosphate (16:1)  (endoplasmic reticulum membrane)
   Genes: AYR1

115. dihydroxyacetone phosphate acyltransferase (18:0), ER membrane (r_2314), EC 2.3.1.15, 2.3.1.42
   stearoyl-CoA + dihydroxyacetone phosphate → CoA + acylglycerone phosphate (18:0)  (endoplasmic reticulum membrane)
   Genes: GPT2

116. acyl dhap reductase (18:0), ER membrane (r_2326), EC 1.1.1.101
   H+ + NADPH + acylglycerone phosphate (18:0) → NADP(+) + 1-acyl-sn-glycerol 3-phosphate (18:0)  (endoplasmic reticulum membrane)
   Genes: AYR1

117. dihydroxyacetone phosphate acyltransferase (18:1), ER membrane (r_2315), EC 2.3.1.15, 2.3.1.42
   oleoyl-CoA + dihydroxyacetone phosphate → CoA + acylglycerone phosphate (18:1)  (endoplasmic reticulum membrane)
   Genes: GPT2

118. acyl dhap reductase (18:1), ER membrane (r_2327), EC 1.1.1.101
   H+ + NADPH + acylglycerone phosphate (18:1) → NADP(+) + 1-acyl-sn-glycerol 3-phosphate (18:1)  (endoplasmic reticulum membrane)
   Genes: AYR1

119. glycerol-3-phosphate acyltransferase (16:0), lipid particle (r_2316), EC 2.3.1.15, 2.3.1.42
   glycerol 3-phosphate + palmitoyl-CoA → CoA + 1-acyl-sn-glycerol 3-phosphate (16:0)  (lipid particle)
   Genes: GPT2

120. 1-acyl-sn-glycerol-3-phosphate acyltransferase (1-16:0, 2-18:1), lipid particle (r_2340), EC 2.3.1.51, 3.1.1.3
   oleoyl-CoA + 1-acyl-sn-glycerol 3-phosphate (16:0) → CoA + phosphatidate (1-16:0, 2-18:1)  (lipid particle)
   Genes: SLC1 or TGL4 or TGL5

121. glycerol-3-phosphate acyltransferase (16:1), lipid particle (r_2317), EC 2.3.1.15, 2.3.1.42
   glycerol 3-phosphate + palmitoleoyl-CoA(4-) → CoA + 1-acyl-sn-glycerol 3-phosphate (16:1)  (lipid particle)
   Genes: GPT2

122. 1-acyl-sn-glycerol-3-phosphate acyltransferase (1-16:1, 2-18:1), lipid particle (r_2341), EC 2.3.1.51, 3.1.1.3
   oleoyl-CoA + 1-acyl-sn-glycerol 3-phosphate (16:1) → CoA + phosphatidate (1-16:1, 2-18:1)  (lipid particle)
   Genes: SLC1 or TGL4 or TGL5

123. glycerol-3-phosphate acyltransferase (18:0), lipid particle (r_2318), EC 2.3.1.15, 2.3.1.42
   glycerol 3-phosphate + stearoyl-CoA → CoA + 1-acyl-sn-glycerol 3-phosphate (18:0)  (lipid particle)
   Genes: GPT2

124. 1-acyl-sn-glycerol-3-phosphate acyltransferase (1-18:0, 2-18:1), lipid particle (r_2342), EC 2.3.1.51, 3.1.1.3
   oleoyl-CoA + 1-acyl-sn-glycerol 3-phosphate (18:0) → CoA + phosphatidate (1-18:0, 2-18:1)  (lipid particle)
   Genes: SLC1 or TGL4 or TGL5

125. glycerol-3-phosphate acyltransferase (18:1), lipid particle (r_2319), EC 2.3.1.15, 2.3.1.42
   glycerol 3-phosphate + oleoyl-CoA → CoA + 1-acyl-sn-glycerol 3-phosphate (18:1)  (lipid particle)
   Genes: GPT2

126. 1-acyl-sn-glycerol-3-phosphate acyltransferase (1-18:1, 2-18:1), lipid particle (r_2343), EC 2.3.1.51, 3.1.1.3
   oleoyl-CoA + 1-acyl-sn-glycerol 3-phosphate (18:1) → CoA + phosphatidate (1-18:1, 2-18:1)  (lipid particle)
   Genes: SLC1 or TGL4 or TGL5

127. dihydroxyacetone phosphate acyltransferase (16:0), lipid particle (r_2320), EC 2.3.1.15, 2.3.1.42
   dihydroxyacetone phosphate + palmitoyl-CoA → CoA + acylglycerone phosphate (16:0)  (lipid particle)
   Genes: GPT2